A KEGG organism pathway
Organism: Sphingomonas psychrotolerans (Prokaryotes > Bacteria > Alphaproteobacteria > Sphingomonas)
The steps and any description are KEGG's general ones. This genome's genes are matched to them by orthology.

Reactions:
Feruloyl-CoA => 4-Hydroxy-3-methoxyphenyl-beta-hydroxypropanoyl-CoA. Feruloyl-CoA + H2O <=> 4-Hydroxy-3-methoxyphenyl-beta-hydroxypropanoyl-CoA (R05772, EC 4.1.2.61). Catalysed by feruloyl-CoA hydratase/lyase: CVN68_17210.
4-Hydroxy-3-methoxyphenyl-beta-hydroxypropanoyl-CoA <=> 4-Hydroxy-3-methoxy-benzaldehyde + Acetyl-CoA (R05773, EC 4.1.2.61). Catalysed by feruloyl-CoA hydratase/lyase: CVN68_17210.

Compounds on the reference map, across all species:
Acetyl-CoA; Phosphoenolpyruvate; L-Tryptophan; L-Phenylalanine; Malonyl-CoA; Anthranilate; Benzoate; Cholesterol; p-Coumaroyl-CoA; Chorismate; Prephenate; Caffeoyl-CoA; Feruloyl-CoA; trans-Cinnamate; Shikimate; 2-Methylpropanoyl-CoA; Squalene; 4-Hydroxy-3-methoxy-benzaldehyde; Salicylate; (S)-2,3-Epoxysqualene; Caffeate; Ferulate; Ephedrine; Camptothecin; (+)-(1S,2S)-Pseudoephedrine; N-Methylanthranilate; 3-alpha(S)-Strictosidine; (R)-2-Methylimino-1-phenylpropan-1-ol; N-Acetylanthranilate; Cinchonine; Solanidine; Capsaicin; 4-Hydroxy-3-methoxyphenyl-beta-hydroxypropanoyl-CoA; D-Cathine; Cathinone; Euphol; Hopane-29-acetate; Azadirachtin A; Cucurbitacin B; Cucurbitacin C; Cucurbitacin D; Cucurbitacin E; Cucurbitacin I; Acronycine; Dictamnine; Melicopicine; Peganine; Rutacridone; Skimmianine; Solanine; Tomatidine; Tomatine; Cinchonidine; N-Methylanthraniloyl-CoA; 1,3-Dihydroxy-N-methylacridone; Vanillylamine; 4-Hydroxy-2-quinolone; (-)-Norephedrine; Platydesmine; Pumiloside; Strictosamide; Deoxypumiloside; Cinchoninone; Cinchonamine; Corynantheal; Pyruvophenone; 8-Methyl-6-nonenoic acid; Cucurbitadienol; 11-Oxocucurbitadienol; (6E)-8-Methylnon-6-enoyl-CoA; 19-Hydroxycucurbitadienol; 19,25-Dihydroxycucurbitadienol; Deacetylcucurbitacin C; 11-Carbonyl-20beta-hydroxycucurbitadienol; 11-Carbonyl-2beta,20beta-dihydroxycucurbitadienol; 22-Hydroxycholesterol; 22,26-Dihydroxycholesterol; 16alpha,22,26-Trihydroxycholesterol

The pathway described above: Biosynthesis of various alkaloids - Sphingomonas psychrotolerans
KEGG pathway sphc00996
Class: Metabolism > Biosynthesis of other secondary metabolites

Related pathways:
Glycolysis / Gluconeogenesis; Steroid biosynthesis; Phenylalanine, tyrosine and tryptophan biosynthesis
